A KEGG organism pathway
Organism: Streptococcus chenjunshii (Prokaryotes > Bacteria > Bacilli > Streptococcus)
Derived from the reference map by orthology, which does not show that the pathway is active here.
Only part of this genome's gene assignments is listed here.

Reactions
- Malonyl-CoA + Acyl-carrier protein => Malonyl-[acyl-carrier protein]. Malonyl-CoA + Acyl-carrier protein <=> CoA + Malonyl-[acyl-carrier protein] (R01626, EC 2.3.1.39). Catalysed by [acyl-carrier-protein] S-malonyltransferase: fabD (DDV21_010560).

Name of this pathway: Mycolic acid biosynthesis - Streptococcus chenjunshii
KEGG pathway schj00074
Class: Metabolism > Lipid metabolism

Mycolic acids are alpha-alkyl, beta-hydroxy long-chain fatty acids, which are essential components of the cell walls of mycobacteria and related bacteria such as Nocardia and Rhodococcus. The structures of mycolic acids are composed of a meromycolic chain and an alpha-branch. Functional groups and carbon chain lengths vary depending on the genus, species and strain levels of bacteria. Corynebacteria also synthesize mycolic acids, called corynomycolic acids, which are shorter and less modified than mycobacterial mycolic acids. In mycobacteria, the biosynthetic pathway starts with de novo synthesis and elongation of fatty acids by FAS I and FAS II, respectively. FAS II products undergo further elongation, desaturation and modification to produce meromycolic acids, while carboxylation of very-long-chain acyl-CoA further elongated by FAS I yields carboxyacyl-CoA (alpha-branch). Mycolic beta-ketoester formed by condensation of the activated meromycolic chain and the carboxylated acyl chain, upon reduction, leads to the mature mycolate, TMM (trehalose monomycolate). Mycolyltransferase (Ag85) then catalyzes the transfer of a mycolate from TMM to the cell wall arabinogalactan and to other TMMs to form mAGP and TDM (trehalose dimycolate), respectively.
